A KEGG organism pathway
Organism: Candidatus Hepatoplasma vulgare (Prokaryotes > Bacteria > Mycoplasmatota > Hepatoplasma)
Projected from a reference pathway through KEGG orthologs, so not all of it need apply to this organism.

## Reactions
  D-Fructose 6-phosphate <=> alpha-D-Glucose 6-phosphate. alpha-D-Glucose 6-phosphate <=> D-Fructose 6-phosphate (R13199, EC 5.3.1.9). Catalysed by glucose-6-phosphate isomerase: pgi (HPAVJP_3620).
  alpha-D-Glucose 6-phosphate <=> beta-D-Glucose 6-phosphate (R02739, EC 5.3.1.9). Catalysed by glucose-6-phosphate isomerase: pgi.
  D-Fructose 6-phosphate => D-Fructose 1,6-bisphosphate. ATP + D-Fructose 6-phosphate <=> ADP + D-Fructose 1,6-bisphosphate (R00756, EC 2.7.1.11). Catalysed by 6-phosphofructokinase 1: pfkA (HPAVJP_3770).
  D-Ribose 5-phosphate <=> 5-Phospho-alpha-D-ribose 1-diphosphate. ATP + D-Ribose 5-phosphate <=> AMP + 5-Phospho-alpha-D-ribose 1-diphosphate (R01049, EC 2.7.6.1). Catalysed by ribose-phosphate pyrophosphokinase: prs (HPAVJP_0090).
  alpha-D-Glucose 6-phosphate <=> beta-D-Fructose 6-phosphate (R02740, EC 5.3.1.9). Catalysed by glucose-6-phosphate isomerase: pgi.
  alpha-D-Ribose 1-phosphate <=> D-Ribose 5-phosphate (R01057, EC 5.4.2.2). Catalysed by phosphoglucomutase: HPAVJP_5700.
  2-Deoxy-D-ribose 5-phosphate <=> D-Glyceraldehyde 3-phosphate. 2-Deoxy-D-ribose 5-phosphate <=> D-Glyceraldehyde 3-phosphate + Acetaldehyde (R01066, EC 4.1.2.4). Catalysed by deoxyribose-phosphate aldolase: deoC (HPAVJP_2340).

The pathway described above: Pentose phosphate pathway - Candidatus Hepatoplasma vulgare
KEGG pathway hvu00030
Class: Metabolism > Carbohydrate metabolism

## Modules complete in this genome
  PRPP biosynthesis, ribose-5P => PRPP (M00005)
